Succinyl-CoA degradation in Crypturellus soui

Class: Ketone metabolism. Proteins placed by automatic annotation (unreviewed entries).

Sub-pathway: acetoacetyl-CoA from succinyl-CoA
Step 1 of 1: 3-oxoacid CoA-transferase (EC 2.8.3.5). Genes: Oxct1 (CRYSOU_R02862, A0A7K4KN72)
  a 3-oxo acid + succinyl-CoA = a 3-oxoacyl-CoA + succinate [RHEA:24564]
  acetoacetate + succinyl-CoA = acetoacetyl-CoA + succinate [RHEA:25480]
